ascorbate glutathione cycle

Organism: Phyllostachys edulis
Source: MosobambooCyc enzyme list, placed on PMN pathways by enzyme name (computationally predicted pathway/genome database)

Reaction steps:
1. dehydroascorbate + 2 glutathione => L-ascorbate + glutathione disulfide (EC 1.8.5.1; 1.8.5.1-RXN)
   enzyme: dehydroascorbate reductase, encoded by PH02Gene07486, PH02Gene34422, PH02Gene30107, PH02Gene42203, PH02Gene20586, PH02Gene10043, PH02Gene07940
   follows step 4
2. 2 L-ascorbate + hydrogen peroxide + 2 H+ => 2 monodehydroascorbate radical + 2 H2O (EC 1.11.1.11; RXN-3521)
   enzyme: L-ascorbate peroxidase, encoded by PH02Gene00102, PH02Gene43093, PH02Gene12439, PH02Gene16639, PH02Gene18614, PH02Gene31900, PH02Gene32239, PH02Gene46760, PH02Gene09827, PH02Gene32531, PH02Gene09481, PH02Gene01892, PH02Gene02249, PH02Gene05222, PH02Gene31729, PH02Gene33594, PH02Gene29154, PH02Gene10186, PH02Gene26535, PH02Gene49376, PH02Gene50609, PH02Gene44268
   follows step 3
3. H+ + 2 monodehydroascorbate radical + NADPH => 2 L-ascorbate + NADP+ + 2 H+ (EC 1.6.5; RXN-3522)
   no enzyme is linked to this step in the database
4. 2 monodehydroascorbate radical => L-ascorbate + dehydroascorbate + 2 H+ (RXN-3523; spontaneous)
   follows step 2

Genes (29): PH02Gene07486, PH02Gene34422, PH02Gene30107, PH02Gene42203, PH02Gene20586, PH02Gene10043, PH02Gene07940, PH02Gene00102, PH02Gene43093, PH02Gene12439, PH02Gene16639, PH02Gene18614, PH02Gene31900, PH02Gene32239, PH02Gene46760, PH02Gene09827, PH02Gene32531, PH02Gene09481, PH02Gene01892, PH02Gene02249, PH02Gene05222, PH02Gene31729, PH02Gene33594, PH02Gene29154, PH02Gene10186, PH02Gene26535, PH02Gene49376, PH02Gene50609, PH02Gene44268

Identifier: PWY-2261
Synonyms: hydrogen peroxide detoxification
Pathway class: Reactive Oxygen Species Degradation
Evidence in the reference record: computational

Summary (from the reference record of this pathway):
Many metabolic processes, including respiration, photosynthetic electron transport and oxidation of glycolate in photorespiration, generate active oxygen species such as singleton oxygen and hydrogen peroxide. The toxic singleton oxygen and hydrogen peroxide can damage membrane lipids and certain enzymes and thus interrupt the cell function. The ascorbate-glutathione cycle scavenges hydrogen peroxide. In this cycle, ascorbate and glutathione are not consumed. They transfer reducing power from NADPH and reduce hydrogen peroxide to H2O. Hydrogen peroxide is reduced to H2O by ascorbate peroxidase using ascorbate, which generates monodehydroascorbate. Monodehydroascorbate is a radical. It can be reduced to ascorbate by monodehydroascorbate reductase. If not reduced rapidly, monodehydroascorbate is disproportionated into ascorbate and dehydroascorbate. Dehydroascorbate is reduced to ascorbate by dehydroascorbate reductase using reduced glutathione as the reducing agent. Oxidized glutathione is in-turn reduced by glutathione reductase using NADPH. The ascorbate-glutathione cycle presents in at least four different subcellular locations including the cytosol, chloroplast, mitochondrion and peroxisome. Studies of the Arabidopsis enzymes of the pathway show that the same set of enzymes, including ascorbate peroxidase, monodehydroascorbate reductase and glutathione reductase, are dual targeted to chloroplast and mitochondrion[PMID 12954611].
